MapMan bin: Solute transport > carrier-mediated transport > MOP superfamily > MATE family
Species: Aquilegia oxysepala
Database: MapMan bin assignment (PLAZA 5.0)
Identifier: 24.2.4.1
Parent bin: Solute transport > carrier-mediated transport > MOP superfamily
Child terms with annotated genes: Solute transport > carrier-mediated transport > MOP superfamily > MATE family > metabolite transporter (DTX) (37); Solute transport > carrier-mediated transport > MOP superfamily > MATE family > metabolite transporter (EDS5) (2); Solute transport > carrier-mediated transport > MOP superfamily > MATE family > metal-citrate complex transporter (FRD) (4)

Solute transport > carrier-mediated transport > MOP superfamily > MATE family > metabolite transporter (DTX) (37):
Aqoxy1G00022, Aqoxy1G00023, Aqoxy1G01670, Aqoxy1G01952, Aqoxy1G02181, Aqoxy1G02182, Aqoxy2G01793, Aqoxy2G03828, Aqoxy3G00049, Aqoxy3G00050, Aqoxy3G00231, Aqoxy3G00737, Aqoxy3G02417, Aqoxy3G03988, Aqoxy4G00102, Aqoxy4G02384, Aqoxy5G00571, Aqoxy5G00572, Aqoxy5G00778, Aqoxy5G00938, Aqoxy5G01714, Aqoxy5G01715, Aqoxy5G02590, Aqoxy5G03759, Aqoxy5G03778,
Aqoxy5G03779, Aqoxy5G03780, Aqoxy5G04019, Aqoxy6G00607, Aqoxy6G01004, Aqoxy6G01334, Aqoxy6G02047, Aqoxy6G02049, Aqoxy6G02050, Aqoxy7G00444, Aqoxy7G00596, Aqoxy7G01396

Solute transport > carrier-mediated transport > MOP superfamily > MATE family > metabolite transporter (EDS5) (2):
Aqoxy5G01502, Aqoxy5G01503

Solute transport > carrier-mediated transport > MOP superfamily > MATE family > metal-citrate complex transporter (FRD) (4):
Aqoxy6G01731 Aqoxy1G01293 Aqoxy1G00308 Aqoxy1G00309
